Organism: Aegilops tauschii
Source: MapMan bin assignment (PLAZA 5.0)

Lipocalin (1):
AET2Gv21044900

Protein (1):
AET4Gv20476500

Protein (2):
AET4Gv20266900, AET4Gv20430200

MapMan bin: Photosynthesis > photophosphorylation > photosystem II > photosynthetic acclimation > non-photochemical quenching (NPQ) > qH-type antenna quenching
Identifier: 1.1.1.5.3.2
Parent bin: Photosynthesis > photophosphorylation > photosystem II > photosynthetic acclimation > non-photochemical quenching (NPQ)
Child terms with annotated genes: Photosynthesis > photophosphorylation > photosystem II > photosynthetic acclimation > non-photochemical quenching (NPQ) > qH-type antenna quenching > NPQ-regulatory lipocalin (LCNP) (1); Photosynthesis > photophosphorylation > photosystem II > photosynthetic acclimation > non-photochemical quenching (NPQ) > qH-type antenna quenching > NPQ-regulatory protein (SOQ1) (1); Photosynthesis > photophosphorylation > photosystem II > photosynthetic acclimation > non-photochemical quenching (NPQ) > qH-type antenna quenching > NPQ-regulatory protein (ROQH1) (2)
